S-adenosyl-L-methionine biosynthesis in Thomasclavelia ramosa DSM 1402

Class: Amino-acid biosynthesis. Proteins placed by automatic annotation (unreviewed entries).

Sub-pathway: S-adenosyl-L-methionine from L-methionine
Step 1 of 1: methionine adenosyltransferase (EC 2.5.1.6). Genes: metK (CLORAM_02288, B0N6Q7)
  L-methionine + ATP + H2O = S-adenosyl-L-methionine + phosphate + diphosphate [RHEA:21080]
